A KEGG organism pathway
Organism: Flavobacterium azooxidireducens (Prokaryotes > Bacteria > Bacteroidota > Flavobacterium)
Genes are placed on KEGG's reference pathway by orthology. The organism may not use every step.

## Interactions and regulation (reference wiring, genes placed by orthology)
* Key: -> activation, -| inhibition, => induced expression, =| repressed expression, --- binding, -+- dissociation, ..> indirect effect, -/- lost interaction, ... state change.
* Orthophosphate is linked to M0M57_00665 [phoR]/M0M57_07335 [phoR]/M0M57_08510 [phoR] (relation type not given)
* M0M57_00665 [phoR]/M0M57_07335 [phoR]/M0M57_08510 [phoR] -> M0M57_08505 [phoB1]/M0M57_14400 [phoB1] (phosphorylation)

## Genes
* M0M57_00665: HAMP domain-containing histidine kinase [K07636; EC 2.7.13.3]
* M0M57_07335: HAMP domain-containing histidine kinase [K07636; EC 2.7.13.3]
* M0M57_08510: ATP-binding protein [K07636; EC 2.7.13.3]
* M0M57_08505: response regulator transcription factor [K07658]
* M0M57_14400: response regulator [K07658]
* M0M57_12360: COX15/CtaA family protein [K02259; EC 1.17.99.9]
* dnaA (M0M57_00005): chromosomal replication initiator protein DnaA [K02313]
* M0M57_16155: M15 family metallopeptidase [K08641; EC 3.4.13.22]
* M0M57_13255: response regulator transcription factor [K07684]
* M0M57_01825: glutamine synthetase III [K01915; EC 6.3.1.2]
* M0M57_07615: sigma-54 dependent transcriptional regulator [K07713]
* M0M57_14280: acetyl-CoA C-acyltransferase [K00626; EC 2.3.1.9]
* rpoN (M0M57_08325): RNA polymerase factor sigma-54 [K03092]
* M0M57_07325: cytochrome C552 [K08738]
* ccoN (M0M57_12505): cytochrome-c oxidase, cbb3-type subunit I [K15862; EC 7.1.1.9]
* M0M57_12510: CcoQ/FixQ family Cbb3-type cytochrome c oxidase assembly chaperone [K00407]
* M0M57_12515: c-type cytochrome [K00406]
* M0M57_12015: cytochrome ubiquinol oxidase subunit I [K00425; EC 7.1.1.7]
* cydB (M0M57_12020): cytochrome d ubiquinol oxidase subunit II [K00426; EC 7.1.1.7]
* M0M57_04500: TolC family protein [K12340]
* M0M57_00185: polysaccharide biosynthesis/export family protein [K01991]
* M0M57_00010: low molecular weight phosphotyrosine protein phosphatase [K25307; EC 3.1.3.48]
* M0M57_00180: polysaccharide biosynthesis tyrosine autokinase [K16692; EC 2.7.10.3]
* M0M57_00320: polysaccharide biosynthesis tyrosine autokinase [K16692; EC 2.7.10.3]

The pathway described above: Two-component system - Flavobacterium azooxidireducens
KEGG pathway faz02020
Class: Environmental Information Processing > Signal transduction

Two-component signal transduction systems enable bacteria to sense, respond, and adapt to changes in their environment or in their intracellular state. Each two-component system consists of a sensor protein-histidine kinase (HK) and a response regulator (RR). In the prototypical two-component pathway, the sensor HK phosphorylates its own conserved His residue in response to a signal(s) in the environment. Subsequently, the phosphoryl group of HK is transferred onto a specific Asp residue on the RR. The activated RR can then effect changes in cellular physiology, often by regulating gene expression. Two-component pathways thus often enable cells to sense and respond to stimuli by inducing changes in transcription.
